One subsystem of EMBL GEMs Micavibrio aeruginosavorus ARL 13, a genome-scale metabolic model of Micavibrio aeruginosavorus ARL 13: 3 reactions.
The model file names no subsystems; reactions are grouped by the subsystem or pathway that their identifiers have in BiGG, VMH, KEGG or MetaCyc, so a group may be only a fragment of its pathway.

reaction | equation | compartment | EC | gene rule | PMID
AICART2 | 5-Amino-1-(5-Phospho-D-ribosyl)imidazole-4-carboxamide + ATP + Formate -> ADP + 5-Formamido-1-(5-phospho-D-ribosyl)imidazole-4-carboxamide + Phosphate | cytosol | 6.3.4.23 | - | -
Deoxyadenosine kinase | ATP + Deoxyadenosine -> ADP + DAMP + H+ | cytosol | 2.7.1.76 | - | -
Gnnuc | Guanosine + H2O -> Guanine + D-Ribose | cytosol | 3.2.2.8 | - | -

Subsystem: Purine metabolism